Pathway: Vitamin B6 metabolism - Bradyrhizobium guangzhouense
KEGG pathway bgz00750
Organism: Bradyrhizobium guangzhouense (Prokaryotes > Bacteria > Alphaproteobacteria > Bradyrhizobium)
Projected from a reference pathway through KEGG orthologs, so not all of it need apply to this organism.
Only part of this genome's gene assignments is listed here.
Class: Metabolism > Metabolism of cofactors and vitamins

Pyridoxal phosphate biosynthesis, erythrose-4P => pyridoxal-P (module M00124, partly present):
Step 1: D-Erythrose 4-phosphate <=> 4-Phospho-D-erythronate. Reaction R01825.
Step 2: 4-Phospho-D-erythronate <=> 2-Oxo-3-hydroxy-4-phosphobutanoate. Reaction R04210.
Step 3: 2-Oxo-3-hydroxy-4-phosphobutanoate <=> O-Phospho-4-hydroxy-L-threonine. O-Phospho-4-hydroxy-L-threonine + 2-Oxoglutarate <=> 2-Oxo-3-hydroxy-4-phosphobutanoate + L-Glutamate (R05085, EC 2.6.1.52). Catalysed by phosphoserine aminotransferase: XH91_29655.
Step 4: O-Phospho-4-hydroxy-L-threonine => 2-Amino-3-oxo-4-phosphonooxybutyrate. O-Phospho-4-hydroxy-L-threonine + NAD+ <=> 2-Amino-3-oxo-4-phosphonooxybutyrate + NADH + H+ (R05681, EC 1.1.1.262). Catalysed by 4-hydroxythreonine-4-phosphate dehydrogenase: XH91_19115, XH91_20280.
Step 5: 2-Amino-3-oxo-4-phosphonooxybutyrate => 3-Amino-2-oxopropyl phosphate. 2-Amino-3-oxo-4-phosphonooxybutyrate <=> 3-Amino-2-oxopropyl phosphate + CO2 (R07406, EC 1.1.1.262). Catalysed by 4-hydroxythreonine-4-phosphate dehydrogenase: XH91_19115, XH91_20280.
Step 6: 3-Amino-2-oxopropyl phosphate => Pyridoxine phosphate. 3-Amino-2-oxopropyl phosphate + 1-Deoxy-D-xylulose 5-phosphate <=> Pyridoxine phosphate + Orthophosphate + 2 H2O (R05838, EC 2.6.99.2). Catalysed by pyridoxine 5-phosphate synthase: XH91_15735.
Step 7: Pyridoxine phosphate => Pyridoxal phosphate. Pyridoxine phosphate + Oxygen <=> Hydrogen peroxide + Pyridoxal phosphate (R00278, EC 1.4.3.5). Catalysed by pyridoxamine 5'-phosphate oxidase: pdxH (XH91_25750).

Further reactions:
O-Phospho-4-hydroxy-L-threonine => 4-Hydroxy-L-threonine. O-Phospho-4-hydroxy-L-threonine + H2O <=> 4-Hydroxy-L-threonine + Orthophosphate (R05086, EC 4.2.3.1). Catalysed by threonine synthase: XH91_16955, XH91_28875, XH91_32385.
Pyridoxal => Pyridoxal phosphate. ATP + Pyridoxal <=> ADP + Pyridoxal phosphate (R00174, EC 2.7.1.35). Catalysed by pyridoxine kinase: XH91_19670.
Pyridoxine <=> Pyridoxal. Pyridoxine + Oxygen <=> Pyridoxal + Hydrogen peroxide (R01711, EC 1.4.3.5). Catalysed by pyridoxamine 5'-phosphate oxidase: pdxH.
Pyridoxine => Pyridoxine phosphate. ATP + Pyridoxine <=> ADP + Pyridoxine phosphate (R01909, EC 2.7.1.35). Catalysed by pyridoxine kinase: XH91_19670.
Pyridoxamine phosphate => Pyridoxal phosphate. Pyridoxamine phosphate + H2O + Oxygen <=> Pyridoxal phosphate + Ammonia + Hydrogen peroxide (R00277, EC 1.4.3.5). Catalysed by pyridoxamine 5'-phosphate oxidase: pdxH.
Pyridoxamine <=> Pyridoxal. Pyridoxamine + H2O + Oxygen <=> Pyridoxal + Ammonia + Hydrogen peroxide (R01710, EC 1.4.3.5). Catalysed by pyridoxamine 5'-phosphate oxidase: pdxH.
Pyridoxamine => Pyridoxamine phosphate. ATP + Pyridoxamine <=> ADP + Pyridoxamine phosphate (R02493, EC 2.7.1.35). Catalysed by pyridoxine kinase: XH91_19670.
